Menaquinone biosynthesis in Vibrio brasiliensis LMG 20546

Class: Quinol/quinone metabolism. Proteins placed by automatic annotation (unreviewed entries).

Sub-pathway: menaquinol from 1,4-dihydroxy-2-naphthoate
Step 1 of 2: 1,4-dihydroxy-2-naphthoate polyprenyltransferase (EC 2.5.1.74). Genes: menA (VIBR0546_08349, E8LZS4)
  an all-trans-polyprenyl diphosphate + 1,4-dihydroxy-2-naphthoate + H(+) = a 2-demethylmenaquinol + CO2 + diphosphate [RHEA:26478]
Step 2 of 2: demethylmenaquinone methyltransferase (EC 2.1.1.163); 2-methoxy-6-polyprenyl-1,4-benzoquinol methylase (EC 2.1.1.201). Genes: ubiE (VIBR0546_10554, E8LUE1)
  a 2-demethylmenaquinol + S-adenosyl-L-methionine = a menaquinol + S-adenosyl-L-homocysteine + H(+) [RHEA:42640]
  a 2-methoxy-6-(all-trans-polyprenyl)benzene-1,4-diol + S-adenosyl-L-methionine = a 5-methoxy-2-methyl-3-(all-trans-polyprenyl)benzene-1,4-diol + S-adenosyl-L-homocysteine + H(+) [RHEA:28286]

Not placed at a step:
Member: o-succinylbenzoate synthase (EC 4.2.1.113). Genes: menC (VIBR0546_04167, E8LQV6)
  (1R,6R)-6-hydroxy-2-succinyl-cyclohexa-2,4-diene-1-carboxylate = 2-succinylbenzoate + H2O [RHEA:10196]
Member: isochorismate synthase (EC 5.4.4.2). Genes: menF (VIBR0546_04192, E8LQW1)
  chorismate = isochorismate [RHEA:18985]
Member: 2-succinyl-5-enolpyruvyl-6-hydroxy-3-cyclohexene-1-carboxylic-acid synthase (EC 2.2.1.9). Genes: menD (VIBR0546_04187, E8LQW0)
  isochorismate + 2-oxoglutarate + H(+) = 5-enolpyruvoyl-6-hydroxy-2-succinyl-cyclohex-3-ene-1-carboxylate + CO2 [RHEA:25593]
Member: 2-succinyl-6-hydroxy-2,4-cyclohexadiene-1-carboxylate synthase (EC 4.2.99.20). Genes: menH (VIBR0546_04182, E8LQV9)
  5-enolpyruvoyl-6-hydroxy-2-succinyl-cyclohex-3-ene-1-carboxylate = (1R,6R)-6-hydroxy-2-succinyl-cyclohexa-2,4-diene-1-carboxylate + pyruvate [RHEA:25597]
Member: 1,4-dihydroxy-2-naphthoyl-CoA synthase (EC 4.1.3.36). Genes: menB (VIBR0546_04177, E8LQV8)
  2-succinylbenzoyl-CoA + H(+) = 1,4-dihydroxy-2-naphthoyl-CoA + H2O [RHEA:26562]
